# Amino acid metabolism > degradation > branched-chain amino acid > branched-chain alpha-keto acid dehydrogenase complex > E1 2-oxoisovalerate dehydrogenase subcomplex

Organism: Oryza sativa ssp. japonica
Source: MapMan bin assignment (PLAZA 5.0)

Amino acid metabolism > degradation > branched-chain amino acid > branched-chain alpha-keto acid dehydrogenase complex > E1 2-oxoisovalerate dehydrogenase subcomplex > subunit alpha (1):
LOC4351684

Amino acid metabolism > degradation > branched-chain amino acid > branched-chain alpha-keto acid dehydrogenase complex > E1 2-oxoisovalerate dehydrogenase subcomplex > subunit beta (1):
- LOC4342508 (2-oxoisovalerate dehydrogenase subunit beta 1, mitochondrial)

Identifier: 4.2.7.2.1
Parent bin: Amino acid metabolism > degradation > branched-chain amino acid > branched-chain alpha-keto acid dehydrogenase complex
Child terms with annotated genes: Amino acid metabolism > degradation > branched-chain amino acid > branched-chain alpha-keto acid dehydrogenase complex > E1 2-oxoisovalerate dehydrogenase subcomplex > subunit alpha (1); Amino acid metabolism > degradation > branched-chain amino acid > branched-chain alpha-keto acid dehydrogenase complex > E1 2-oxoisovalerate dehydrogenase subcomplex > subunit beta (1)
